UDP-D-apiose biosynthesis

Organism: Nymphaea colorata
Source: Plant Reactome R-NCO-5654894; GO: UDP-D-apiose biosynthetic process (GO:0033352)

Inferred computationally, by protein orthology, from the curated rice pathway; names of forms and residue numbers follow that pathway's proteins.

Part of: Carbohydrate metabolism

Steps:

(1) UDP-?-D-glucuronate [cytosol]->UDP-alpha-D-apiose [cytosol]
Reaction: UDP-?-D-glucuronate + H+ -> UDP-alpha-D-apiose + CO2
Takes place in: cytosol
Enzyme or catalyst: NC11G0116850, catalytic activity
Where:
  UDP-?-D-glucuronate = UDP-alpha-D-glucuronate(3-)

Participating genes (1): NC11G0116850